One subsystem of AGORA2 Geimonas aurantiaca T 27, a genome-scale metabolic model of Geimonas aurantiaca T 27, version 2.01: 5 reactions and 8 genes.
Reactions are grouped by the subsystem they have in other AGORA2 strains.

- L-alanine + H+ + Pimeloyl-CoA <-> 8-Amino-7-oxononanoate + CO2 + CoA in the cytoplasm. 8-amino-7-oxononanoate synthase (EC 2.3.1.47), encoded by GAU_RS14565.
- 8-Amino-7-oxononanoate + S-Adenosyl-L-methionine <-> S-Adenosyl-4-methylthio-2-oxobutanoate + 7,8-Diaminononanoate in the cytoplasm. adenosylmethionine-8-amino-7-oxononanoate transaminase (EC 2.6.1.62), encoded by GAU_RS14570.
- ATP + CO2 + 7,8-Diaminononanoate -> ADP + Dethiobiotin + 3 H+ + phosphate in the cytoplasm. dethiobiotin synthase (EC 6.3.3.3), encoded by GAU_RS14575.
- S-Adenosyl-L-methionine + Dethiobiotin + Sulfur -> Biotin + 5-Deoxyadenosine + H+ + L-methionine in the cytoplasm. Biotin synthase (EC 2.8.1.6), encoded by GAU_RS14580.
- Holocarboxylase (biotin covalent bound to Lys residue of apoC) + ATP + Bicarbonate -> ADP + Carboxybiotin-carboxyl-carrier protein + H+ + phosphate in the cytoplasm. biotin-carboxyl-carrier-protein:carbon-dioxide ligase (ADP-forming), encoded by unknown gene and (GAU_RS09130 or GAU_RS09875) and GAU_RS20655 and GAU_RS09885.

Genes: GAU_RS14570, GAU_RS14565, GAU_RS09130, GAU_RS09875, GAU_RS20655, GAU_RS09885, GAU_RS14580, GAU_RS14575

Subsystem: Biotin metabolism